Carbohydrate-active enzymes of one genome, by CAZy family (locus or protein name [GenBank protein]).
Glycoside Hydrolases (GH) in 36 proteins; GlycosylTransferases (GT) in 46 proteins; Polysaccharide Lyases (PL) in 4 proteins; Carbohydrate Esterases (CE) in 3 proteins; Auxiliary Activitys (AA) in 1 proteins; Carbohydrate-Binding Modules (CBM) in 16 proteins

GH1
  HWV00_12805 [QUM77049.1]
GH2
  HWV00_07715 [QUM76115.1]
  HWV00_05185 (EbgA) [QUM75678.1]
GH3
  HWV00_14045 (NagZ) [QUM77260.1]
GH4
  HWV00_13885 [QUM77234.1]
GH9
  HWV00_07720 [QUM78547.1]
GH13
  HWV00_12360 [QUM78612.1]
  HWV00_09970 [QUM76528.1]
GH16
  HWV00_07650 [QUM76104.1]
  HWV00_07655 [QUM76105.1]
GH18
  HWV00_13645 [QUM77190.1]
GH18+CBM5
  HWV00_02025 [QUM75115.1]
GH20
  HWV00_10050 [QUM76542.1]
GH23
  HWV00_06155 [QUM75847.1]
  HWV00_19100 [QUM78152.1]
  HWV00_06325 [QUM75871.1]
  HWV00_04190 (MltF) [QUM75495.1]
  HWV00_11050 [QUM76725.1]
GH23+CBM50+CBM50+CBM50
  HWV00_03570 [QUM75380.1]
GH36
  HWV00_14890 [QUM77399.1]
GH63
  HWV00_04495 (YgjK) [QUM75551.1]
  HWV00_05625 (YgjK) [QUM75751.1]
GH73
  HWV00_16005 (FlgJ) [QUM77596.1]
GH77
  HWV00_14880 (MalQ) [QUM77398.1]
GH103
  HWV00_10185 [QUM76569.1]
  HWV00_03190 (MltB) [QUM75313.1]
GH108
  HWV00_07525 [QUM76082.1]
GHnc
  HWV00_20495 [QUM78398.1]
  HWV00_02915 [QUM75264.1]
  HWV00_03185 [QUM75312.1]
  HWV00_09695 (MltG) [QUM76478.1]
GT1
  HWV00_06565 [QUM75914.1]
  HWV00_06560 [QUM75913.1]
  HWV00_12505 [QUM76994.1]
GT2
  HWV00_07725 [QUM76116.1]
  HWV00_17500 [QUM77875.1]
  HWV00_10570 [QUM78591.1]
  HWV00_00825 [QUM74917.1]
  HWV00_17525 [QUM77880.1]
  HWV00_12500 [QUM76993.1]
  HWV00_12470 [QUM78614.1]
  HWV00_06825 [QUM75961.1]
  HWV00_07295 [QUM76041.1]
  HWV00_06240 [QUM75856.1]
  HWV00_10540 [QUM76632.1]
  HWV00_07750 [QUM76121.1]
  HWV00_10480 [QUM76621.1]
GT4
  HWV00_05600 [QUM75746.1]
  HWV00_06805 [QUM75957.1]
  HWV00_06575 [QUM75916.1]
  HWV00_10545 [QUM76633.1]
  HWV00_12510 [QUM76995.1]
  HWV00_07190 [QUM76024.1]
  HWV00_06795 [QUM75955.1]
  HWV00_06570 [QUM75915.1]
  HWV00_17520 [QUM77879.1]
  HWV00_06235 [QUM75855.1]
  HWV00_01010 [QUM74950.1]
GT5
  HWV00_10980 [QUM76711.1]
GT9
  HWV00_00865 (WaaF) [QUM74924.1]
  HWV00_00840 [QUM78447.1]
GT19
  HWV00_17910 (LpxB) [QUM77946.1]
GT28
  HWV00_19485 (MurG) [QUM78219.1]
GT30
  HWV00_00855 (WaaA) [QUM74922.1]
GT35
  HWV00_10970 [QUM76709.1]
  HWV00_14885 [QUM78651.1]
GT51
  HWV00_19260 [QUM78175.1]
  HWV00_08275 (MrcB) [QUM76215.1]
  HWV00_16485 (MrcB) [QUM77688.1]
GT81
  HWV00_12355 [QUM76967.1]
GT119
  HWV00_03195 (RodA) [QUM75314.1]
  HWV00_19490 (FtsW) [QUM78220.1]
GT121
  HWV00_00835 [QUM74919.1]
  HWV00_19860 [QUM78289.1]
  HWV00_07075 [QUM76003.1]
GTnc
  HWV00_17390 (PseG) [QUM77855.1]
  HWV00_10560 [QUM76636.1]
PL14
  HWV00_09895 [QUM76514.1]
  HWV00_09890 [QUM76513.1]
PLnc
  HWV00_05580 [QUM75742.1]
  HWV00_10440 [QUM76615.1]
CE4
  HWV00_06300 (PuuE) [QUM75867.1]
CE9
  HWV00_05420 (NagA) [QUM75718.1]
CE11
  HWV00_19455 (LpxC) [QUM78214.1]
AA10+CBM5
  HWV00_04720 [QUM75590.1]
CBM5
  HWV00_16480 [QUM77687.1]
CBM5+GH19
  HWV00_10030 [QUM76539.1]
CBM41+CBM41+CBM48+GH13
  HWV00_03975 (PulA) [QUM75455.1]
CBM48+GH13
  HWV00_14875 (GlgB) [QUM77397.1]
  HWV00_10965 (GlgB) [QUM76708.1]
  HWV00_14970 (GlgX) [QUM77414.1]
CBM50
  HWV00_02465 [QUM78461.1]
  HWV00_02255 [QUM75149.1]
  HWV00_16505 [QUM77691.1]
  HWV00_20270 [QUM78360.1]
CBM73
  HWV00_19730 [QUM78266.1]
CBM108
  HWV00_13200 [QUM77109.1]

Together, these records describe Moritella sp. 24.